Peptidoglycan recycling in Allosediminivita pacifica

Class: Cell wall biogenesis. Proteins placed by automatic annotation (unreviewed entries).

Member: anhydro-N-acetylmuramic acid kinase (EC 2.7.1.170). Genes: anmK (C8N44_11495, A0A2T6AT19)
  1,6-anhydro-N-acetyl-beta-muramate + ATP + H2O = N-acetyl-D-muramate 6-phosphate + ADP + H(+) [RHEA:24952]
